L-serine biosynthesis in Taeniopygia guttata

Class: Amino-acid biosynthesis. Proteins placed by automatic annotation (unreviewed entries).

Sub-pathway: L-serine from 3-phospho-D-glycerate
Step 1 of 3: phosphoglycerate dehydrogenase (EC 1.1.1.95). Genes: PHGDH (A0A674G9X8)
  (2R)-3-phosphoglycerate + NAD(+) = 3-phosphooxypyruvate + NADH + H(+) [RHEA:12641]
Step 2 of 3: phosphoserine transaminase (EC 2.6.1.52). Genes: PSAT1 (H0YYW7)
  O-phospho-L-serine + 2-oxoglutarate = 3-phosphooxypyruvate + L-glutamate [RHEA:14329]
Step 3 of 3: phosphoserine phosphatase (EC 3.1.3.3). Genes: PSPH (A0A674GI88)
  O-phospho-L-serine + H2O = L-serine + phosphate [RHEA:21208]
  O-phospho-D-serine + H2O = D-serine + phosphate [RHEA:24873]
